MapMan bin: RNA processing > pre-RNA splicing > spliceosome-associated non-snRNP factor activities > splicing factor (RSZ32/33)
Species: Oryza sativa Japonica Group
Database: MapMan bin assignment (MapMan store resource 541)
Identifier: 16.1.4.6
Parent bin: RNA processing > pre-RNA splicing > spliceosome-associated non-snRNP factor activities

Genes assigned to this bin (4):
- LOC4324080 (serine/arginine-rich splicing factor RS2Z32)
- LOC4332476 (serine/arginine-rich splicing factor RS2Z32)
- LOC4337644 (serine/arginine-rich splicing factor RS2Z33)
- LOC4337897 (serine/arginine-rich splicing factor RS2Z32)
